Choline biosynthesis III

Organism: Setaria viridis
Source: Plant Reactome R-SVI-1119276; GO: choline biosynthetic process (GO:0042425)

Inferred computationally, by protein orthology, from the curated rice pathway; names of forms and residue numbers follow that pathway's proteins.

Part of: Fatty acid and lipid metabolism

Steps in order:

Reaction 1: phosphoryl-choline+CTP->CDP-choline+diphosphate
ChoP + CTP => CDP-Cho + PPi
Compartment: cytosol
Catalysed by: choline-phosphate cytidylyltransferase, choline-phosphate cytidylyltransferase activity (EC 2.7.7.15)
Where:
  ChoP = phosphocholine
  CDP-Cho = CDP-choline
  choline-phosphate cytidylyltransferase = any of LOC117864085, LOC117838696, LOC117861498
Follows, from another pathway: Choline biosynthesis I
Followed by: step 2

Reaction 2: CDP-choline+1,2-diacylglycerol->phosphatidylcholine+CMP
DAG + CDP-Cho => PC + CMP
Compartment: cytosol
Catalysed by: Diacylglycerol cholinephosphotransferase, diacylglycerol cholinephosphotransferase activity (EC 2.7.8.2)
Where:
  DAG = 1,2-diacyl-sn-glycerol
  PC = 1,2-diacyl-sn-glycero-3-phosphocholine
  CMP = cytidine 5'-monophosphate(2-)
  Diacylglycerol cholinephosphotransferase = any of LOC117841388, LOC117853953
Followed by: step 3

Reaction 3: phosphatidylcholine+H2O->choline+1,2-diacylglycerol-3-phosphate
PC [cytosol] + H2O => PA [cytosol] + Cho [cytosol]
Catalysed by: phospholipase D [cytosol], D-type glycerophospholipase activity (EC 3.1.4.4)
Where:
  PA = phosphatidate(2-)
  Cho = choline
  phospholipase D = any of LOC117843879, LOC117852524, LOC117846916, LOC117837450, LOC117835950, LOC117844771, LOC117845082, LOC117838732, LOC117856068

Members (14): LOC117835950, LOC117837450, LOC117838696, LOC117838732, LOC117841388, LOC117843879, LOC117844771, LOC117845082, LOC117846916, LOC117852524, LOC117853953, LOC117856068, LOC117861498, LOC117864085